Pyruvate metabolism - Clostridium septicum
KEGG pathway csep00620
Organism: Clostridium septicum (Prokaryotes > Bacteria > Clostridia > Clostridium)
The steps and any description are KEGG's general ones. This genome's genes are matched to them by orthology.
Class: Metabolism > Carbohydrate metabolism

[Pyruvate oxidation, pyruvate => acetyl-CoA (module M00307, complete in this genome)]
Step 1: Pyruvate + Thiamin diphosphate => 2-(alpha-Hydroxyethyl)thiamine diphosphate. Reaction R00014. No gene is listed for this step.
Step 2: 2-(alpha-Hydroxyethyl)thiamine diphosphate + Enzyme N6-(lipoyl)lysine => [Dihydrolipoyllysine-residue acetyltransferase] S-acetyldihydrolipoyllysine + Thiamin diphosphate. Reaction R03270. No gene is listed for this step.
Step 3: [Dihydrolipoyllysine-residue acetyltransferase] S-acetyldihydrolipoyllysine <=> Acetyl-CoA + Enzyme N6-(dihydrolipoyl)lysine. Reaction R02569. No gene is listed for this step.
* Alternative to steps 1-3: Pyruvate => Acetyl-CoA. Pyruvate + CoA + NAD+ <=> Acetyl-CoA + CO2 + NADH + H+ (R00209, EC 1.2.1.104). Catalysed by dihydrolipoyl dehydrogenase: lpdA (CP523_01595). Alternatively: 2 Reduced ferredoxin + Acetyl-CoA + CO2 + 2 H+ <=> 2 Oxidized ferredoxin + Pyruvate + CoA (R01196, EC 1.2.7.1). Catalysed by pyruvate-ferredoxin/flavodoxin oxidoreductase: nifJ (CP523_02800). Alternatively: Pyruvate + CoA + Oxidized flavodoxin <=> Acetyl-CoA + CO2 + Reduced flavodoxin (R10866, EC 1.2.8.1). Catalysed by pyruvate-ferredoxin/flavodoxin oxidoreductase: nifJ.
Step 4: Enzyme N6-(dihydrolipoyl)lysine <=> Enzyme N6-(lipoyl)lysine. Enzyme N6-(dihydrolipoyl)lysine + NAD+ <=> Enzyme N6-(lipoyl)lysine + NADH + H+ (R07618, EC 1.8.1.4). Catalysed by dihydrolipoyl dehydrogenase: lpdA.

[Phosphate acetyltransferase-acetate kinase pathway, acetyl-CoA => acetate (module M00579, complete in this genome)]
Step 1: Acetyl-CoA <=> Acetyl phosphate. Acetyl-CoA + Orthophosphate <=> CoA + Acetyl phosphate (R00230, EC 2.3.1.8). Catalysed by phosphate acetyltransferase: CP523_00865; putative phosphotransacetylase: CP523_03595.
Step 2: Acetyl phosphate <=> Acetate. ATP + Acetate <=> ADP + Acetyl phosphate (R00315, EC 2.7.2.1). Catalysed by acetate kinase: CP523_00860, CP523_14710.

[Further reactions]
* Pyruvate <=> Phosphoenolpyruvate. ATP + Pyruvate + Orthophosphate <=> AMP + Phosphoenolpyruvate + Diphosphate (R00206, EC 2.7.9.1). Catalysed by pyruvate, orthophosphate dikinase: CP523_02170.
* Phosphoenolpyruvate => Pyruvate. ATP + Pyruvate <=> ADP + Phosphoenolpyruvate (R00200, EC 2.7.1.40). Catalysed by pyruvate kinase: pyk (CP523_06330), pyk (CP523_10560), CP523_13575.
* Acetyl phosphate => Acetate. Acetyl phosphate + H2O <=> Acetate + Orthophosphate (R00317, EC 3.6.1.7). Catalysed by acylphosphatase: CP523_02070.
* Acetyl-CoA + Formate <=> Pyruvate. Acetyl-CoA + Formate <=> CoA + Pyruvate (R00212, EC 2.3.1.54). Catalysed by formate C-acetyltransferase: CP523_01540, CP523_02030.
* Acetyl-CoA => Acetoacetyl-CoA. 2 Acetyl-CoA <=> CoA + Acetoacetyl-CoA (R00238, EC 2.3.1.9). Catalysed by acetyl-CoA C-acetyltransferase: CP523_10150.
* Acetyl-CoA => (R)-2-Hydroxybutane-1,2,4-tricarboxylate. Acetyl-CoA + H2O + 2-Oxoglutarate <=> (R)-2-Hydroxybutane-1,2,4-tricarboxylate + CoA (R00271, EC 2.3.3.14). Catalysed by homocitrate synthase NifV: nifV (CP523_08375).
* (S)-Malate <=> Pyruvate. (S)-Malate + NAD+ <=> Pyruvate + CO2 + NADH + H+ (R00214, EC 1.1.1.38). Catalysed by malate dehydrogenase (oxaloacetate-decarboxylating): CP523_07520.
* Acetyl-CoA => Malonyl-CoA. ATP + Acetyl-CoA + HCO3- <=> ADP + Orthophosphate + Malonyl-CoA (R00742, EC 6.4.1.2). Catalysed by acetyl-CoA carboxylase, biotin carboxylase subunit: accC (CP523_01225); acetyl-CoA carboxylase carboxyl transferase subunit alpha: CP523_01215; acetyl-CoA carboxylase carboxyl transferase subunit beta: CP523_01220; acetyl-CoA carboxylase biotin carboxyl carrier protein: accB (CP523_01235).
* Acetyl-CoA <=> Acetate. Acetyl-CoA + Propanoate <=> Acetate + Propanoyl-CoA (R00928, EC 2.8.3.1). Catalysed by propionate CoA-transferase: CP523_05140.
* (R)-Lactate => Pyruvate. (R)-Lactate + 2 NAD+ + 2 Reduced ferredoxin <=> Pyruvate + 2 NADH + 2 Oxidized ferredoxin (R13049, EC 1.1.1.436). Catalysed by lactate dehydrogenase (NAD+,ferredoxin) subunit LctD: CP523_05835; lactate dehydrogenase (NAD+,ferredoxin) subunit LctC: CP523_05840; lactate dehydrogenase (NAD+,ferredoxin) subunit LctB: CP523_05845.
* Phosphoenolpyruvate => Pyruvate. Nucleoside triphosphate + Pyruvate <=> NDP + Phosphoenolpyruvate (R02320, EC 2.7.1.40). Catalysed by pyruvate kinase: pyk, CP523_13575.
* (S)-Malate <=> Fumarate. (S)-Malate <=> Fumarate + H2O (R01082, EC 4.2.1.2). Catalysed by fumarate hydratase subunit alpha: CP523_09180; fumarate hydratase subunit beta: CP523_09185.
* (S)-Lactate <=> Pyruvate. (S)-Lactate + NAD+ <=> Pyruvate + NADH + H+ (R00703, EC 1.1.1.27). Catalysed by L-lactate dehydrogenase: CP523_06840, CP523_15575.
* (S)-Lactate => Pyruvate. (S)-Lactate + 2 NAD+ + 2 Reduced ferredoxin <=> Pyruvate + 2 NADH + 2 Oxidized ferredoxin (R13050, EC 1.1.1.436). Catalysed by lactate dehydrogenase (NAD+,ferredoxin) subunit LctD: CP523_05835; lactate dehydrogenase (NAD+,ferredoxin) subunit LctC: CP523_05840; lactate dehydrogenase (NAD+,ferredoxin) subunit LctB: CP523_05845.
* Acetaldehyde <=> Acetyl-CoA. Acetaldehyde + CoA + NAD+ <=> Acetyl-CoA + NADH + H+ (R00228, EC 1.2.1.10). Catalysed by acetaldehyde dehydrogenase (acetylating): CP523_12480; acetaldehyde dehydrogenase / alcohol dehydrogenase: CP523_01205.
* Acetaldehyde <=> Acetate. Acetaldehyde + NAD+ + H2O <=> Acetate + NADH + H+ (R00710, EC 1.2.1.3). Catalysed by aldehyde dehydrogenase (NAD+): CP523_09520.
* Ethanol <=> Acetaldehyde. Ethanol + NAD+ <=> Acetaldehyde + NADH + H+ (R00754, EC 1.1.1.1). Catalysed by acetaldehyde dehydrogenase / alcohol dehydrogenase: CP523_01205.
* (R)-S-Lactoylglutathione => (R)-Lactate. (R)-S-Lactoylglutathione + H2O <=> Glutathione + (R)-Lactate (R01736, EC 3.1.2.6). Catalysed by hydroxyacylglutathione hydrolase: CP523_14225.

[Modules complete in this genome]
* Phosphate acetyltransferase-acetate kinase pathway, acetyl-CoA => acetate (M00579)
* Pyruvate oxidation, pyruvate => acetyl-CoA (M00307)
